Organism: Bifidobacterium hapali. Proteins placed by automatic annotation (unreviewed entries).

Sub-pathway: 2-oxobutanoate from L-threonine
Step 1 of 1: threonine ammonia-lyase (EC 4.3.1.19). Genes: BHAP_0490 (A0A261G499)
  L-threonine = 2-oxobutanoate + NH4(+) [RHEA:22108]

Sub-pathway: L-isoleucine from 2-oxobutanoate
Step 1 of 4: acetolactate synthase (EC 2.2.1.6). Genes: BHAP_0529 (A0A261G2K6), BHAP_0530 (A0A261G399)
  2 pyruvate + H(+) = (2S)-2-acetolactate + CO2 [RHEA:25249]
Step 2 of 4: ketol-acid reductoisomerase (NADP(+)) (EC 1.1.1.86); ketol-acid reductoisomerase [NAD(P)(+)] (EC 1.1.1.383). Genes: ilvC (BHAP_1671, A0A261FX01)
  (2R)-2,3-dihydroxy-3-methylbutanoate + NADP(+) = (2S)-2-acetolactate + NADPH + H(+) [RHEA:22068]
  (2R,3R)-2,3-dihydroxy-3-methylpentanoate + NADP(+) = (S)-2-ethyl-2-hydroxy-3-oxobutanoate + NADPH + H(+) [RHEA:13493]
Step 3 of 4: dihydroxy-acid dehydratase (EC 4.2.1.9). Genes: ilvD (BHAP_0933, A0A261G0L4)
  (2R)-2,3-dihydroxy-3-methylbutanoate = 3-methyl-2-oxobutanoate + H2O [RHEA:24809]
  (2R,3R)-2,3-dihydroxy-3-methylpentanoate = (S)-3-methyl-2-oxopentanoate + H2O [RHEA:27694]
Step 4 of 4: branched-chain-amino-acid transaminase (EC 2.6.1.42). Genes: BHAP_1234 (A0A261FZJ1)
  L-valine + 2-oxoglutarate = 3-methyl-2-oxobutanoate + L-glutamate [RHEA:24813]
  L-leucine + 2-oxoglutarate = 4-methyl-2-oxopentanoate + L-glutamate [RHEA:18321]
  L-isoleucine + 2-oxoglutarate = (S)-3-methyl-2-oxopentanoate + L-glutamate [RHEA:24801]

Pathway: L-isoleucine biosynthesis (amino-acid biosynthesis) in Bifidobacterium hapali.
